A pathway in Canis familiaris.

How the pathway is wired (the order is not curated; it follows the arrows of the diagram):
1. Kinesin-II (KIF3A, KIFAP3, ASXL1 (KIF3B)) -> Kinesin II (dashed line)
2. IFT dynein (DYNC2LI1, DYNC2I1, DYNLL1, TCTEX1D2 (DYNLT2B), DYNC2I2, DYNC2H1, DYNLT1) -> Cytoplasmic dynein II (dashed line)
3. BBSome (BBS2, BBS4, BBS5, BBS9, BBS7, BBS1, TTC8) -> BBSome (dashed line)
4. IFT-B (IFT88, IFT52, CLUAP1 (IFT38), IFT74, IFT27, IFT20, IFT80, IFT172, IFT81, TTC30B (TTC30A), IFT46, TRAF3IP1 (IFT54), TTC26 (IFT56), IFT57, YIPF1) -> IFT complex B (dashed line)
5. IFT-A (WDR19, WDR35, TTC21B (LOC119869086), IFT122, IFT140, TULP3, IFT43) -> IFT complex A (dashed line)
6. Transition zone (TMEM67, CIBAR1, MKS1, TMEM216, TCTN3, RPGRIP1L, CBY1, B9D1, TMEM107, TMEM17, BGD2, TMEM231, TCTN2, CC2D2A, TCTN1) -> Y shaped link fiber (dashed line)

Members (102): BBS2, IFT88, EVC, IFT52, TXNDC15, IFT38, TMEM67, IFT74, IFT27, DYNC2LI1, IFT20, CDK20, IFT80, IFT172, CIBAR1, BBS10, MKS1, CEP83, TMEM216, SEH1L, IFT81, TTC30A, IFT46, TCTN3, DYNC2I1, DYNLL1, IFT54, RPGRIP1L, CBY1, IFT56, CEP76, DYNLT2B, IFT57, B9D1, YIPF1, KATNB1, TMEM107, DYNC2I2, TEDC2, KIF3A, TMEM17, TEDC1, DYNC2H1, DYNLT1, ARL3, ARL13B, BBS4, BBS5, BBS9, BBS7, BBS1, TTC8, MKKS, ARL6, LZTFL1, BBS12, KIFAP3, KIF3B, CILK1, RAB23, CEP104, ARMC9, INPP5E, TRAPPC11, TMEM231, TCTN2, CC2D2A, TCTN1, SCLT1, FBF1, EVC2, TTC23, EFCAB7, IQCE, WDR19, WDR35, LOC119869086, IFT122, IFT140, TULP3, IFT43, FUZ, CEP20, CEP19, OFD1, CPLANE1, C2CD3, PIBF1, CPLANE2, TTBK2, TUBD1, CEP44, CEP120, CEP43, WDPCP, KIAA0753, TUBE1, CEP295, CEP162, MIB1, CEP97, SASS6

Pathway name: Genes related to primary cilium development (based on CRISPR)
Organism: Canis familiaris. WikiPathways WP4536.
This pathway was inferred from Homo sapiens pathway WP4536.gpml (WP4536_r141763) with a 95.0% conversion rate.
Classified as: transport pathway

The primary cilium is related Hedgehog signaling, embryonic and brain development. When it is dysregulated, it leads to ciliopathies. 
The genes in this pathway are related to several ciliary structures, which have been discovered with genome-wide CRISPR-mediated gene disruption.

Diagram labels: Distal end of the basal body with transition fibers
References:
- Breslow DK et al. (2018) A CRISPR-based screen for Hedgehog signaling provides insights into ciliary function and ciliopathies. Nat Genet. PMID 29459677
- Youn YH et al. (2018) Primary Cilia in Brain Development and Diseases. Am J Pathol. PMID 29030052
- Waters AM et al. (2011) Ciliopathies: an expanding disease spectrum. Pediatr Nephrol. PMID 21210154